Lysine metabolism in Desulfurobacterium atlanticum DSM 15668
Subsystem of EMBL GEMs Desulfurobacterium atlanticum DSM 15668, a genome-scale metabolic model of Desulfurobacterium atlanticum DSM 15668. It holds 6 reactions and 3 genes.
The model file names no subsystems; reactions are grouped by the subsystem or pathway that their identifiers have in BiGG, VMH, KEGG or MetaCyc, so a group may be only a fragment of its pathway.

1. Lysine oxygenase (LYSMO), EC 1.13.12.2
   L-Lysine + O2 => CO2 + H+ + H2O + 5-Aminopentanamide  (cytosol)

2. APENTAMAH, EC 3.5.1.30
   H2O + 5-Aminopentanamide => 5-Aminopentanoate + Ammonia  (cytosol)

3. 5-aminopentanoate:2-oxoglutarate aminotransferase (APTNAT), EC 2.6.1.48
   2-Oxoglutarate + 5-Aminopentanoate <=> L-Glutamate + 5-Oxopentanoate  (cytosol)

4. Glutarate-semialdehyde:NAD+ oxidoreductase (OXPTNDH), EC 1.2.1.20
   H2O + NAD+ + 5-Oxopentanoate => 2 H+ + NADH + Glutarate  (cytosol)
   Genes: WP_089323303.1 or WP_089323673.1

5. Glutaryl-CoA synthetase (GLCOAS), EC 6.2.1.6
   ATP + CoA + Glutarate => ADP + Phosphate + Glutaryl-CoA  (cytosol)
   Genes: WP_089322090.1

6. Glutaryl-CoA dehydrogenase (citosol) (GLUTCOADHc), EC 1.3.99.7
   FAD + H+ + Glutaryl-CoA => Crotonoyl-CoA + CO2 + FADH2  (cytosol)

Genes: WP_089322090.1, WP_089323303.1, WP_089323673.1